Organism: Anthoceros agrestis
Source: MapMan bin assignment (PLAZA 5.0)

Genes assigned to this bin (1):
- AagrBONN_evm.TU.Sc2ySwM_362.2833

MapMan bin: Cellular respiration > oxidative phosphorylation > NADH dehydrogenase complex > non-core modules > alpha subcomplex > component NDUFA7
Identifier: 2.4.1.4.1.6
Parent bin: Cellular respiration > oxidative phosphorylation > NADH dehydrogenase complex > non-core modules > alpha subcomplex
